Exopolysaccharide biosynthesis - Arthrobacter oryzae
KEGG pathway aod00543
Organism: Arthrobacter oryzae (Prokaryotes > Bacteria > Actinomycetota > Arthrobacter)
Derived from the reference map by orthology, which does not show that the pathway is active here.
Class: Metabolism > Glycan biosynthesis and metabolism

Extracellular polysaccharides or exopolysaccharides (EPS) are diverse macromolecules synthesized by microorganisms and secreted into the surrounding environment. Major parts of biofilms for bacterial communities are formed by exopolysaccharides, such as colonic acid, alginate, Psl polysaccharide, poly-N-acetyl-glucosamine and vibrio polysaccharide. Other examples of EPSs include amylovoran and stewartan in plant-pathogenic bacteria, as well as industrially used xanthan.

## Genes
* Q8Z05_21245: MraY family glycosyltransferase [K02851; EC 2.7.8.33, 2.7.8.35]
* Q8Z05_14015: glycosyltransferase [K11936; EC 2.4.1.-]
* epsC (Q8Z05_20395): serine O-acetyltransferase EpsC [K00640; EC 2.3.1.30]
